Pathway: Glutathione metabolism - Collinsella aerofaciens
KEGG pathway caer00480
Organism: Collinsella aerofaciens (Prokaryotes > Bacteria > Actinomycetota > Collinsella)
Derived from the reference map by orthology, which does not show that the pathway is active here.
Class: Metabolism > Metabolism of other amino acids

[Reactions]
  Cys-Gly => Glycine + L-Cysteine. Cys-Gly + H2O <=> L-Cysteine + Glycine (R00899, EC 3.4.13.-). Catalysed by dipeptidase D: CSV91_05530.
  R-S-Cysteinylglycine => S-Substituted L-cysteine + Glycine. R-S-Cysteinylglycine + H2O <=> S-Substituted L-cysteine + Glycine (R04951, EC 3.4.13.-). Catalysed by dipeptidase D: CSV91_05530.
